# Protein homeostasis > ubiquitin-proteasome system > membrane-associated protein degradation > ER-associated protein degradation (ERAD) > HRD1 E3 ubiquitin ligase complex > E2 ubiquitin-conjugating component Ubc7/13/14

Organism: Vaccinium macrocarpon
Source: MapMan bin assignment (PLAZA 5.0)

Genes assigned to this bin (1):
- vmacro07165

Identifier: 19.2.4.2.1.2
Parent bin: Protein homeostasis > ubiquitin-proteasome system > membrane-associated protein degradation > ER-associated protein degradation (ERAD) > HRD1 E3 ubiquitin ligase complex
